Histidine metabolism - Anaerosinus gibii
KEGG pathway sgbi00340
Organism: Anaerosinus gibii (Prokaryotes > Bacteria > other Bacillota > Anaerosinus)
The steps and any description are KEGG's general ones. This genome's genes are matched to them by orthology.
Only part of this genome's gene assignments is listed here.
Class: Metabolism > Amino acid metabolism

Histidine biosynthesis, PRPP => histidine (module M00026, complete in this genome)
(1) 5-Phospho-alpha-D-ribose 1-diphosphate <=> 1-(5-Phospho-D-ribosyl)-ATP. 1-(5-Phospho-D-ribosyl)-ATP + Diphosphate <=> ATP + 5-Phospho-alpha-D-ribose 1-diphosphate (R01071, EC 2.4.2.17). Catalysed by ATP phosphoribosyltransferase: hisG (P3F81_04400); ATP phosphoribosyltransferase regulatory subunit: hisZ (P3F81_04385).
(2) 1-(5-Phospho-D-ribosyl)-ATP => Phosphoribosyl-AMP. 1-(5-Phospho-D-ribosyl)-ATP + H2O <=> Phosphoribosyl-AMP + Diphosphate (R04035, EC 3.6.1.31). Catalysed by phosphoribosyl-AMP cyclohydrolase / phosphoribosyl-ATP pyrophosphohydrolase: hisIE (P3F81_04435).
(3) Phosphoribosyl-AMP => 5-(5-Phospho-D-ribosylaminoformimino)-1-(5-phosphoribosyl)-imidazole-4-carboxamide. Phosphoribosyl-AMP + H2O <=> 5-(5-Phospho-D-ribosylaminoformimino)-1-(5-phosphoribosyl)-imidazole-4-carboxamide (R04037, EC 3.5.4.19). Catalysed by phosphoribosyl-AMP cyclohydrolase / phosphoribosyl-ATP pyrophosphohydrolase: hisIE.
(4) 5-(5-Phospho-D-ribosylaminoformimino)-1-(5-phosphoribosyl)-imidazole-4-carboxamide <=> N-(5'-Phospho-D-1'-ribulosylformimino)-5-amino-1-(5''-phospho-D-ribosyl)-4-imidazolecarboxamide (R04640, EC 5.3.1.16). Catalysed by phosphoribosylformimino-5-aminoimidazole carboxamide ribotide isomerase: hisA (P3F81_04425).
(5) N-(5'-Phospho-D-1'-ribulosylformimino)-5-amino-1-(5''-phospho-D-ribosyl)-4-imidazolecarboxamide => D-erythro-1-(Imidazol-4-yl)glycerol 3-phosphate. N-(5'-Phospho-D-1'-ribulosylformimino)-5-amino-1-(5''-phospho-D-ribosyl)-4-imidazolecarboxamide + L-Glutamine <=> D-erythro-1-(Imidazol-4-yl)glycerol 3-phosphate + 1-(5'-Phosphoribosyl)-5-amino-4-imidazolecarboxamide + L-Glutamate (R04558, EC 4.3.2.10). Catalysed by imidazole glycerol-phosphate synthase subunit HisF: hisF (P3F81_04430); imidazole glycerol-phosphate synthase subunit HisH: hisH (P3F81_04420).
(6) D-erythro-1-(Imidazol-4-yl)glycerol 3-phosphate => 3-(Imidazol-4-yl)-2-oxopropyl phosphate. D-erythro-1-(Imidazol-4-yl)glycerol 3-phosphate <=> 3-(Imidazol-4-yl)-2-oxopropyl phosphate + H2O (R03457, EC 4.2.1.19). Catalysed by imidazoleglycerol-phosphate dehydratase: hisB (P3F81_04415).
(7) 3-(Imidazol-4-yl)-2-oxopropyl phosphate <=> L-Histidinol phosphate. L-Histidinol phosphate + 2-Oxoglutarate <=> 3-(Imidazol-4-yl)-2-oxopropyl phosphate + L-Glutamate (R03243, EC 2.6.1.9). Catalysed by histidinol-phosphate aminotransferase: hisC (P3F81_04410).
(8) L-Histidinol phosphate => L-Histidinol. L-Histidinol phosphate + H2O <=> L-Histidinol + Orthophosphate (R03013, EC 3.1.3.15). Catalysed by histidinol-phosphatase (PHP family): P3F81_11285, P3F81_11550.
(9) L-Histidinol => L-Histidinal. L-Histidinol + NAD+ <=> L-Histidinal + NADH + H+ (R03012, EC 1.1.1.23). Catalysed by histidinol dehydrogenase: hisD (P3F81_04405).
(10) L-Histidinal => L-Histidine. L-Histidinal + H2O + NAD+ <=> L-Histidine + NADH + H+ (R01163, EC 1.1.1.23). Catalysed by histidinol dehydrogenase: hisD.

Further reactions
* Imidazole-4-acetaldehyde => Imidazole-4-acetate. Imidazole-4-acetaldehyde + NAD+ + H2O <=> Imidazole-4-acetate + NADH + H+ (R04065, EC 1.2.1.3). Catalysed by aldehyde dehydrogenase (NAD+): P3F81_04245.

Modules complete in this genome
* Histidine biosynthesis, PRPP => histidine (M00026)
